L-tryptophan biosynthesis in Rheinheimera pacifica

Class: Amino-acid biosynthesis. Proteins placed by automatic annotation (unreviewed entries).

Sub-pathway: L-tryptophan from chorismate
Step 1 of 5: anthranilate synthase (EC 4.1.3.27). Genes: SAMN05660691_02937 (A0A1H6MMU8)
  chorismate + L-glutamine = anthranilate + pyruvate + L-glutamate + H(+) [RHEA:21732]
Step 2 of 5: anthranilate phosphoribosyltransferase (EC 2.4.2.18). Genes: trpD (SAMN05660691_02939, A0A1H6MMX4)
  N-(5-phospho-beta-D-ribosyl)anthranilate + diphosphate = 5-phospho-alpha-D-ribose 1-diphosphate + anthranilate [RHEA:11768]
Step 4 of 5: indole-3-glycerol-phosphate synthase (EC 4.1.1.48); phosphoribosylanthranilate isomerase (EC 5.3.1.24). Genes: trpC (SAMN05660691_02940, A0A1H6MMW6)
  1-(2-carboxyphenylamino)-1-deoxy-D-ribulose 5-phosphate + H(+) = (1S,2R)-1-C-(indol-3-yl)glycerol 3-phosphate + CO2 + H2O [RHEA:23476]
  N-(5-phospho-beta-D-ribosyl)anthranilate = 1-(2-carboxyphenylamino)-1-deoxy-D-ribulose 5-phosphate [RHEA:21540]
Step 5 of 5: tryptophan synthase (EC 4.2.1.20). Genes: trpB (SAMN05660691_02941, A0A1H6MU31), trpA (SAMN05660691_02942, A0A1H6MZG3)
  (1S,2R)-1-C-(indol-3-yl)glycerol 3-phosphate + L-serine = D-glyceraldehyde 3-phosphate + L-tryptophan + H2O [RHEA:10532]
